# Virion - Adenovirus - Pseudopodoces humilis (Tibetan ground-tit)
KEGG pathway phi03267
Organism: Pseudopodoces humilis (Tibetan ground-tit) (Eukaryotes > Animals > Birds > Passeriformes)
The steps and any description are KEGG's general ones. This genome's genes are matched to them by orthology.
Class: Genetic Information Processing > Information processing in viruses

Genes:
* CD80 (102100062): T-lymphocyte activation antigen CD80 [K05412]
* CD86 (102114181): T-lymphocyte activation antigen CD86 [K05413]
* CXADR (102101898): coxsackievirus and adenovirus receptor [K06788]
